CTP biosynthesis via de novo pathway in Crocuta crocuta

Class: Pyrimidine metabolism. Proteins placed by automatic annotation (unreviewed entries).

Sub-pathway: CTP from UDP
Step 2 of 2: CTP synthase (glutamine hydrolyzing) (EC 6.3.4.2). Genes: Ctps2 (FOF47_R21496, A0A6G1B2A6), Ctps1 (FOF47_R08694, A0A6G1BD75)
  UTP + L-glutamine + ATP + H2O = CTP + L-glutamate + ADP + phosphate + 2 H(+) [RHEA:26426]
